Organism: Silvimonas terrae. Proteins placed by automatic annotation (unreviewed entries).

Sub-pathway: CoA from (R)-pantothenate
Step 1 of 5: pantothenate kinase (EC 2.7.1.33). Genes: coaX (HNQ50_003762, A0A840RKG4)
  (R)-pantothenate + ATP = (R)-4'-phosphopantothenate + ADP + H(+) [RHEA:16373]
Step 3 of 5: phosphopantothenoylcysteine decarboxylase (EC 4.1.1.36); phosphopantothenate--cysteine ligase (CTP) (EC 6.3.2.5). Genes: coaBC (HNQ50_004352, A0A840RLV8)
  N-[(R)-4-phosphopantothenoyl]-L-cysteine + H(+) = (R)-4'-phosphopantetheine + CO2 [RHEA:16793]
  (R)-4'-phosphopantothenate + L-cysteine + CTP = N-[(R)-4-phosphopantothenoyl]-L-cysteine + CMP + diphosphate + H(+) [RHEA:19397]
Step 4 of 5: pantetheine-phosphate adenylyltransferase (EC 2.7.7.3). Genes: coaD (HNQ50_002085, A0A840RDE8)
  (R)-4'-phosphopantetheine + ATP + H(+) = 3'-dephospho-CoA + diphosphate [RHEA:19801]
Step 5 of 5: dephospho-CoA kinase (EC 2.7.1.24). Genes: coaE (HNQ50_001858, A0A840RCR4)
  3'-dephospho-CoA + ATP = ADP + CoA + H(+) [RHEA:18245]

Pathway: coenzyme A biosynthesis (cofactor biosynthesis) in Silvimonas terrae.
